MapMan bin: Protein modification > phosphorylation > protein kinase (BUB)
Species: Ceratophyllum demersum
Database: MapMan bin assignment (PLAZA 5.0)
Identifier: 18.4.8
Parent bin: Protein modification > phosphorylation

Genes assigned to this bin (1):
- CDE04G1826
